β-alanine biosynthesis II

Organism: Setaria italica
Source: SetariaCyc table of 20230103 (computationally predicted pathway/genome database)

Identifier: PWY-3941
Synonyms: β-alanine biosynthesis from proprionate
Pathway class: β Alanine Biosynthesis
Evidence in the reference record: curator inference

Summary (from the reference record of this pathway):
General information: The existence of a biosynthetic pathway from propionate leading to the formation of β-alanine has been shown to exist in bacteria and plants [PMID 13905315]. In several plants, the synthesis of β-alanine from propionate has been shown by radiotracer ([14C]-propionate) experiments [PMID 13905315]. The exact intermediate steps of the biosynthesis are uncertain and almost no enzyme information is available for this pathway at the time of this review.

Reactions in order:
1. coenzyme A + propanoate + ATP => propanoyl-CoA + diphosphate + AMP (EC 6.2.1.17; PROPIONATE--COA-LIGASE-RXN)
   enzyme: propanoate:CoA ligase (AMP-forming), encoded by Seita.2G193500
2. propanoyl-CoA + an oxidized electron-transfer flavoprotein + H+ => acryloyl-CoA + a reduced electron-transfer flavoprotein (EC 1.3.8.1; PROPCOASYN-RXN)
   no enzyme is linked to this step in the database
3. acryloyl-CoA + H2O <=> 3-hydroxypropanoyl-CoA (EC 4.2.1.116; RXN-6383)
   no enzyme is linked to this step in the database
4. 3-hydroxypropanoyl-CoA + H2O => H+ + 3-hydroxypropanoate + coenzyme A (EC 3.1.2.4; RXN-6384)
   no enzyme is linked to this step in the database
5. 3-hydroxypropanoate + NAD+ => 3-oxopropanoate + NADH + H+ (EC 1.1.1.59; 3-HYDROXYPROPIONATE-DEHYDROGENASE-RXN)
   no enzyme is linked to this step in the database
6. 3-oxopropanoate + L-alanine => β-alanine + pyruvate (EC 2.6.1.18; 2.6.1.18-RXN)
   no enzyme is linked to this step in the database

Genes (1): Seita.2G193500
